Organism: Physcomitrium patens
Source: MapMan bin assignment (PLAZA 5.0)

Genes assigned to this bin (5):
- LOC112275508 (E3 SUMO-protein ligase SIZ1)
- LOC112276935 (E3 SUMO-protein ligase SIZ1)
- LOC112285676 (E3 SUMO-protein ligase SIZ1)
- Pp3c20_14150
- Pp3c20_14153

MapMan bin: Protein homeostasis > ubiquitin-proteasome system > ubiquitin-fold protein conjugation > SUMO conjugation (sumoylation) > SUMO E3 ligase activities > E3 ligase (SIZ1)
Identifier: 19.2.2.2.4.1
Parent bin: Protein homeostasis > ubiquitin-proteasome system > ubiquitin-fold protein conjugation > SUMO conjugation (sumoylation) > SUMO E3 ligase activities
